IMP biosynthesis via salvage pathway in Gigaspora rosea

Class: Purine metabolism. Proteins placed by automatic annotation (unreviewed entries).

Other members. Genes: C2G38_2248372 (A0A397UVC7)
